Pathway: Pentose phosphate pathway - Alligator sinensis (Chinese alligator)
KEGG pathway asn00030
Organism: Alligator sinensis (Chinese alligator) (Eukaryotes > Animals > Reptiles > Crocodylia)
Projected from a reference pathway through KEGG orthologs, so not all of it need apply to this organism.
Class: Metabolism > Carbohydrate metabolism

[Pentose phosphate pathway (Pentose phosphate cycle) (module M00004, complete in this genome)]
1) beta-D-Glucose 6-phosphate => D-Glucono-1,5-lactone 6-phosphate. beta-D-Glucose 6-phosphate + NADP+ <=> D-Glucono-1,5-lactone 6-phosphate + NADPH + H+ (R02736, EC 1.1.1.363, 1.1.1.49). Catalysed by glucose-6-phosphate 1-dehydrogenase: G6PD (102374250); hexose-6-phosphate dehydrogenase: H6PD (102369764). Alternatively: beta-D-Glucose 6-phosphate + NAD+ <=> D-Glucono-1,5-lactone 6-phosphate + NADH + H+ (R10907, EC 1.1.1.363). Catalysed by glucose-6-phosphate 1-dehydrogenase: G6PD.
2) D-Glucono-1,5-lactone 6-phosphate => 6-Phospho-D-gluconate. D-Glucono-1,5-lactone 6-phosphate + H2O <=> 6-Phospho-D-gluconate (R02035, EC 3.1.1.31). Catalysed by 6-phosphogluconolactonase: PGLS (102385400); hexose-6-phosphate dehydrogenase: H6PD.
3) 6-Phospho-D-gluconate => D-Ribulose 5-phosphate. 6-Phospho-D-gluconate + NADP+ <=> D-Ribulose 5-phosphate + CO2 + NADPH + H+ (R01528, EC 1.1.1.44). Catalysed by 6-phosphogluconate dehydrogenase: PGD (102387227). Alternatively: 6-Phospho-D-gluconate + NAD+ <=> D-Ribulose 5-phosphate + CO2 + NADH + H+ (R10221, EC 1.1.1.343). Catalysed by 6-phosphogluconate dehydrogenase: PGD.
4) D-Ribulose 5-phosphate <=> D-Xylulose 5-phosphate (R01529, EC 5.1.3.1). Catalysed by ribulose-phosphate 3-epimerase: RPE (102386920).
5) From the product of step 3: D-Ribulose 5-phosphate <=> D-Ribose 5-phosphate. D-Ribose 5-phosphate <=> D-Ribulose 5-phosphate (R01056, EC 5.3.1.6). Catalysed by ribose 5-phosphate isomerase A: RPIA (102370940).
6) D-Ribose 5-phosphate + D-Xylulose 5-phosphate <=> Sedoheptulose 7-phosphate + D-Glyceraldehyde 3-phosphate. Sedoheptulose 7-phosphate + D-Glyceraldehyde 3-phosphate <=> D-Ribose 5-phosphate + D-Xylulose 5-phosphate (R01641, EC 2.2.1.1). Catalysed by transketolase: TKT (102370769).
7) Sedoheptulose 7-phosphate + D-Glyceraldehyde 3-phosphate <=> D-Erythrose 4-phosphate + D-Fructose 6-phosphate (R08575, EC 2.2.1.2). Catalysed by transaldolase: TALDO1 (102383604).
8) D-Erythrose 4-phosphate + D-Xylulose 5-phosphate <=> D-Fructose 6-phosphate + D-Glyceraldehyde 3-phosphate. D-Fructose 6-phosphate + D-Glyceraldehyde 3-phosphate <=> D-Erythrose 4-phosphate + D-Xylulose 5-phosphate (R01067, EC 2.2.1.1). Catalysed by transketolase: TKT.
9) D-Fructose 6-phosphate <=> alpha-D-Glucose 6-phosphate. alpha-D-Glucose 6-phosphate <=> D-Fructose 6-phosphate (R13199, EC 5.3.1.9). Catalysed by glucose-6-phosphate isomerase: GPI (102387454).
10) alpha-D-Glucose 6-phosphate <=> beta-D-Glucose 6-phosphate (R02739, EC 5.3.1.9). Catalysed by glucose-6-phosphate isomerase: GPI.

[Further reactions]
* D-Fructose 6-phosphate => D-Fructose 1,6-bisphosphate. ATP + D-Fructose 6-phosphate <=> ADP + D-Fructose 1,6-bisphosphate (R00756, EC 2.7.1.11). Catalysed by 6-phosphofructokinase 1: PFKM (102372324), PFKP (102372557), PFKL (102381752).
* D-Fructose 1,6-bisphosphate <=> D-Glyceraldehyde 3-phosphate. D-Fructose 1,6-bisphosphate <=> Glycerone phosphate + D-Glyceraldehyde 3-phosphate (R01068, EC 4.1.2.13). Catalysed by fructose-bisphosphate aldolase, class I: ALDOC (102370183), ALDOA (102376922), ALDOB (102388808).
* D-Ribose 5-phosphate <=> 5-Phospho-alpha-D-ribose 1-diphosphate. ATP + D-Ribose 5-phosphate <=> AMP + 5-Phospho-alpha-D-ribose 1-diphosphate (R01049, EC 2.7.6.1). Catalysed by ribose-phosphate pyrophosphokinase: PRPS2 (102375855).
* D-Fructose 1,6-bisphosphate => D-Fructose 6-phosphate. D-Fructose 1,6-bisphosphate + H2O <=> D-Fructose 6-phosphate + Orthophosphate (R00762, EC 3.1.3.11). Catalysed by fructose-1,6-bisphosphatase I: 102383341, 102383601.
* alpha-D-Glucose 6-phosphate <=> beta-D-Fructose 6-phosphate (R02740, EC 5.3.1.9). Catalysed by glucose-6-phosphate isomerase: GPI.
* D-Gluconic acid => 6-Phospho-D-gluconate. ATP + D-Gluconic acid <=> ADP + 6-Phospho-D-gluconate (R01737, EC 2.7.1.12). Catalysed by gluconokinase: IDNK (102369042).
* D-Glycerate => 2-Phospho-D-glycerate. D-Glycerate + ATP <=> 2-Phospho-D-glycerate + ADP (R08572, EC 2.7.1.165). Catalysed by glycerate 2-kinase: GLYCTK (102386440).
* D-Glucono-1,5-lactone => D-Gluconic acid. D-Glucono-1,5-lactone + H2O <=> D-Gluconic acid (R01519, EC 3.1.1.17). Catalysed by gluconolactonase: 102382783, 102383173.
* D-Ribose <=> D-Ribose 5-phosphate. ATP + D-Ribose <=> ADP + D-Ribose 5-phosphate (R01051, EC 2.7.1.15). Catalysed by ribokinase: RBKS (102370563).
* alpha-D-Ribose 1-phosphate <=> D-Ribose 5-phosphate (R01057, EC 5.4.2.2, 5.4.2.7). Catalysed by phosphoglucomutase: PGM1 (102370259); phosphoglucomutase / phosphopentomutase: PGM2 (102369749).
* Sedoheptulose => Sedoheptulose 7-phosphate. ATP + Sedoheptulose <=> ADP + Sedoheptulose 7-phosphate (R01844, EC 2.7.1.14). Catalysed by sedoheptulokinase: SHPK (102386784).
* 2-Deoxy-D-ribose 1-phosphate <=> 2-Deoxy-D-ribose 5-phosphate (R02749, EC 5.4.2.7). Catalysed by phosphoglucomutase / phosphopentomutase: PGM2.
* 2-Deoxy-D-ribose 5-phosphate <=> D-Glyceraldehyde 3-phosphate. 2-Deoxy-D-ribose 5-phosphate <=> D-Glyceraldehyde 3-phosphate + Acetaldehyde (R01066, EC 4.1.2.4). Catalysed by deoxyribose-phosphate aldolase: DERA (102379786).
* Deoxyribose <=> 2-Deoxy-D-ribose 5-phosphate. 2-Deoxy-D-ribose 5-phosphate + ADP <=> Deoxyribose + ATP (R02750, EC 2.7.1.15). Catalysed by ribokinase: RBKS.

[Modules complete in this genome]
* Pentose phosphate pathway (Pentose phosphate cycle) (M00004)
* PRPP biosynthesis, ribose-5P => PRPP (M00005)
* Pentose phosphate pathway, oxidative phase, glucose-6P => ribulose-5P (M00006)
* Pentose phosphate pathway, non-oxidative phase, fructose-6P => ribose-5P (M00007)
